Regulon: Glyma.15G152000 targets
Species: Glycine max
Database: PlantRegMap
Method: promoter motif matches that lie in conserved elements or pass the FunTFBS conservation filter

Targets with a functional binding site (FunTFBS) (192):
Glyma.06G127600, Glyma.17G150300, Glyma.05G196700, Glyma.20G089700, Glyma.02G208400, Glyma.02G009100, Glyma.13G006300, Glyma.17G142400, Glyma.14G177400, Glyma.15G077000, Glyma.10G218300, Glyma.07G029200, Glyma.13G082100, Glyma.15G051000, Glyma.14G171900, Glyma.17G246100, Glyma.18G198100, Glyma.16G144300, Glyma.08G149500, Glyma.09G084000, Glyma.03G221200, Glyma.17G120800, Glyma.02G175600, Glyma.10G132700, Glyma.13G293700,
Glyma.02G165400, Glyma.07G037500, Glyma.15G113800, Glyma.17G180500, Glyma.06G028500, Glyma.18G245200, Glyma.03G055800, Glyma.01G047000, Glyma.07G076200, Glyma.02G061000, Glyma.03G132400, Glyma.08G263000, Glyma.16G147300, Glyma.05G086100, Glyma.11G256900, Glyma.02G038600, Glyma.02G303100, Glyma.01G043800, Glyma.14G080600, Glyma.17G138000, Glyma.10G213300, Glyma.12G134700, Glyma.08G283900, Glyma.14G193600, Glyma.14G044800,
Glyma.13G195000, Glyma.10G245700, Glyma.05G002100, Glyma.07G237200, Glyma.07G105900, Glyma.10G015400, Glyma.13G236600, Glyma.04G200600, Glyma.19G103200, Glyma.06G090100, Glyma.19G252900, Glyma.04G046100, Glyma.11G181600, Glyma.11G075900, Glyma.02G188700, Glyma.16G057800, Glyma.06G079800, Glyma.12G089400, Glyma.19G005000, Glyma.16G108800, Glyma.14G086300, Glyma.15G211100, Glyma.04G202000, Glyma.17G093300, Glyma.19G127400,
Glyma.06G184500, Glyma.19G232500, Glyma.17G209700, Glyma.17G036500, Glyma.18G126100, Glyma.11G254500, Glyma.19G178000, Glyma.01G053200, Glyma.04G034800, Glyma.20G064800, Glyma.08G072900, Glyma.17G249000, Glyma.02G129000, Glyma.01G082200, Glyma.07G224000, Glyma.20G216000, Glyma.04G092100, Glyma.09G077400, Glyma.04G180200, Glyma.20G245300, Glyma.08G081200, Glyma.03G260500, Glyma.13G335700, Glyma.06G097400, Glyma.02G036000,
Glyma.03G176300, Glyma.02G000200, Glyma.16G041000, Glyma.08G161000, Glyma.03G124300, Glyma.05G100300, Glyma.01G226900, Glyma.13G010900, Glyma.04G236700, Glyma.05G053700, Glyma.15G080500, Glyma.07G107700, Glyma.07G091000, Glyma.15G259300, Glyma.08G272300, Glyma.17G026500, Glyma.16G091300, Glyma.10G133400, Glyma.03G132700, Glyma.18G288000, Glyma.15G256800, Glyma.13G204700, Glyma.07G036800, Glyma.11G105100, Glyma.14G119400,
Glyma.14G068300, Glyma.20G136400, Glyma.03G264000, Glyma.17G082000, Glyma.04G108600, Glyma.12G091700, Glyma.12G005200, Glyma.09G144900, Glyma.06G290000, Glyma.18G198200, Glyma.13G258600, Glyma.18G099100, Glyma.18G186900, Glyma.17G177700, Glyma.08G149100, Glyma.06G042800, Glyma.09G201700, Glyma.04G200100, Glyma.15G258000, Glyma.01G075200, Glyma.05G012700, Glyma.06G180900, Glyma.15G035900, Glyma.14G089400, Glyma.02G219400,
Glyma.02G257900, Glyma.15G108400, Glyma.05G187400, Glyma.06G052100, Glyma.01G244300, Glyma.05G035200, Glyma.04G169000, Glyma.07G115300, Glyma.10G189300, Glyma.16G220000, Glyma.19G198100, Glyma.01G001300, Glyma.18G056600, Glyma.19G194100, Glyma.06G212100, Glyma.07G087700, Glyma.12G210000, Glyma.09G104100, Glyma.05G017800, Glyma.10G212900, Glyma.17G163600, Glyma.01G139800, Glyma.07G045900, Glyma.02G190400, Glyma.04G108500,
Glyma.13G242200, Glyma.06G214800, Glyma.12G027800, Glyma.07G208400, Glyma.04G036000, Glyma.03G177300, Glyma.07G218500, Glyma.10G113200, Glyma.03G064200, Glyma.03G099700, Glyma.01G086100, Glyma.01G044300, Glyma.03G002400, Glyma.14G152700, Glyma.14G176600, Glyma.10G009800, Glyma.03G015900

Targets with a motif in a conserved element (665):
Glyma.13G001400, Glyma.13G313400, Glyma.06G308200, Glyma.04G223400, Glyma.02G240500, Glyma.19G004200, Glyma.14G170300, Glyma.15G266600, Glyma.U017900, Glyma.13G125200, Glyma.04G254500, Glyma.12G010300, Glyma.20G031900, Glyma.18G247400, Glyma.03G138900, Glyma.10G156900, Glyma.19G104200, Glyma.08G232600, Glyma.20G110800, Glyma.01G092700, Glyma.16G139600, Glyma.03G113000, Glyma.11G140300, Glyma.16G143500, Glyma.08G009900,
Glyma.02G305000, Glyma.10G026800, Glyma.05G081400, Glyma.07G011100, Glyma.13G272600, Glyma.17G103400, Glyma.07G242600, Glyma.07G133800, Glyma.04G158400, Glyma.18G001300, Glyma.13G279100, Glyma.15G158100, Glyma.15G094800, Glyma.15G001100, Glyma.02G170100, Glyma.04G053100, Glyma.01G088500, Glyma.13G196300, Glyma.06G001000, Glyma.17G244800, Glyma.03G063100, Glyma.08G202100, Glyma.20G007500, Glyma.02G174600, Glyma.02G149600,
Glyma.18G246600, Glyma.01G037300, Glyma.20G155300, Glyma.13G355800, Glyma.17G135800, Glyma.08G237100, Glyma.01G144200, Glyma.09G045800, Glyma.06G164900, Glyma.05G113900, Glyma.07G202500, Glyma.15G040400, Glyma.09G245300, Glyma.10G079400, Glyma.11G200000, Glyma.03G019700, Glyma.17G048000, Glyma.03G005900, Glyma.13G347400, Glyma.17G060900, Glyma.15G246400, Glyma.10G109000, Glyma.02G019300, Glyma.20G169800, Glyma.09G080900,
Glyma.17G125800, Glyma.10G270300, Glyma.12G221400, Glyma.06G069500, Glyma.07G081600, Glyma.11G182900, Glyma.04G149600, Glyma.05G178600, Glyma.04G041800, Glyma.17G106000, Glyma.01G149500, Glyma.12G151300, Glyma.09G133600, Glyma.04G149300, Glyma.17G186100, Glyma.09G114200, Glyma.17G046500, Glyma.18G007800, Glyma.U017800, Glyma.17G133400, Glyma.07G020300, Glyma.18G185600, Glyma.05G143000, Glyma.02G131100, Glyma.06G289800,
Glyma.18G295800, Glyma.19G260900, Glyma.03G167600, Glyma.10G155000, Glyma.14G025000, Glyma.13G327900, Glyma.06G093800, Glyma.17G109500, Glyma.10G027000, Glyma.03G048000, Glyma.03G242600, Glyma.10G090400, Glyma.04G190600, Glyma.01G143200, Glyma.13G236500, Glyma.03G109700, Glyma.05G081300, Glyma.08G299200, Glyma.20G055900, Glyma.04G065500, Glyma.20G176700, Glyma.06G076600, Glyma.17G134500, Glyma.14G129100, Glyma.09G212100,
Glyma.19G050700, Glyma.09G172500, Glyma.06G194300, Glyma.20G162000, Glyma.14G104500, Glyma.11G136700, Glyma.15G255500, Glyma.18G063000, Glyma.19G008900, Glyma.08G099000, Glyma.06G206800, Glyma.06G025500, Glyma.15G094900, Glyma.13G134800, Glyma.16G186900, Glyma.09G097700, Glyma.01G241800, Glyma.03G103800, Glyma.04G052900, Glyma.13G367400, Glyma.14G192400, Glyma.04G254000, Glyma.11G051300, Glyma.15G012000, Glyma.02G214700,
Glyma.14G018100, Glyma.04G217400, Glyma.12G025000, Glyma.19G158800, Glyma.08G239500, Glyma.14G136300, Glyma.19G121300, Glyma.12G137700, Glyma.08G187400, Glyma.11G188100, Glyma.07G213100, Glyma.03G159200, Glyma.18G214200, Glyma.14G128500, Glyma.05G007400, Glyma.02G062400, Glyma.04G213900, Glyma.16G120200, Glyma.03G128800, Glyma.13G022700, Glyma.16G086300, Glyma.06G054200, Glyma.13G291300, Glyma.08G322500, Glyma.16G169800,
Glyma.20G136600, Glyma.03G020700, Glyma.13G240100, Glyma.15G114000, Glyma.03G159500, Glyma.09G210500, Glyma.08G334300, Glyma.13G021800, Glyma.06G090500, Glyma.19G193200, Glyma.09G073000, Glyma.12G106400, Glyma.11G184600, Glyma.13G254500, Glyma.02G001600, Glyma.02G273600, Glyma.03G028600, Glyma.18G288200, Glyma.01G020500, Glyma.10G038800, Glyma.01G134100, Glyma.09G070600, Glyma.20G165800, Glyma.08G091000, Glyma.04G053900,
Glyma.02G183100, Glyma.09G213700, Glyma.13G292200, Glyma.07G052300, Glyma.16G035100, Glyma.01G090100, Glyma.11G201900, Glyma.09G052800, Glyma.04G221900, Glyma.06G156000, Glyma.09G006300, Glyma.17G015400, Glyma.11G075500, Glyma.09G130100, Glyma.02G131300, Glyma.05G016700, Glyma.11G158400, Glyma.01G078600, Glyma.15G120100, Glyma.18G096800, Glyma.15G234500, Glyma.02G255100, Glyma.03G013200, Glyma.10G213800, Glyma.13G361900,
Glyma.18G134000, Glyma.02G095600, Glyma.11G085700, Glyma.03G149100, Glyma.14G166500, Glyma.04G210700, Glyma.11G007800, Glyma.13G028400, Glyma.05G096300, Glyma.12G220100, Glyma.13G113300, Glyma.15G006500, Glyma.12G098700, Glyma.01G029000, Glyma.12G054900, Glyma.20G185000, Glyma.03G167000, Glyma.09G169600, Glyma.13G239300, Glyma.14G022100, Glyma.20G103100, Glyma.02G254900, Glyma.16G097500, Glyma.06G257800, Glyma.09G231200,
Glyma.06G215400, Glyma.11G246800, Glyma.07G035300, Glyma.13G011600, Glyma.10G024300, Glyma.20G088200, Glyma.09G110400, Glyma.05G112100, Glyma.04G195400, Glyma.03G195800, Glyma.05G095900, Glyma.U044900, Glyma.06G144300, Glyma.19G087800, Glyma.07G237600, Glyma.08G124600, Glyma.06G037600, Glyma.02G232600, Glyma.06G309300, Glyma.13G227200, Glyma.15G208000, Glyma.07G221700, Glyma.06G148400, Glyma.02G115700, Glyma.04G210200,
Glyma.11G066900, Glyma.17G047200, Glyma.06G165800, Glyma.19G131000, Glyma.10G274600, Glyma.08G366600, Glyma.06G127500, Glyma.09G014300, Glyma.08G027400, Glyma.07G211600, Glyma.15G009700, Glyma.06G304400, Glyma.11G056700, Glyma.17G155500, Glyma.12G230300, Glyma.18G098200, Glyma.03G252800, Glyma.11G182200, Glyma.16G091400, Glyma.06G299300, Glyma.19G122700, Glyma.07G058200, Glyma.09G113700, Glyma.04G157100, Glyma.19G196200,
Glyma.11G246400, Glyma.11G001700, Glyma.04G254400, Glyma.14G167100, Glyma.04G178600, Glyma.17G083100, Glyma.13G280000, Glyma.05G016200, Glyma.03G001900, Glyma.16G208000, Glyma.12G155100, Glyma.19G043600, Glyma.18G201900, Glyma.18G263000, Glyma.15G036500, Glyma.04G085500, Glyma.13G021100, Glyma.07G212100, Glyma.12G235700, Glyma.03G140000, Glyma.11G165000, Glyma.17G010100, Glyma.13G041700, Glyma.15G226200, Glyma.19G094100,
Glyma.09G052000, Glyma.07G099100, Glyma.01G244700, Glyma.05G092000, Glyma.12G209100, Glyma.03G221100, Glyma.16G086400, Glyma.12G144900, Glyma.06G275700, Glyma.U039600, Glyma.05G232700, Glyma.03G009800, Glyma.01G228300, Glyma.14G216400, Glyma.10G027400, Glyma.14G061600, Glyma.04G210000, Glyma.04G075400, Glyma.10G055200, Glyma.10G044200, Glyma.08G181300, Glyma.15G005900, Glyma.02G248600, Glyma.04G092000, Glyma.12G139700,
Glyma.02G146900, Glyma.15G167700, Glyma.11G086300, Glyma.12G224500, Glyma.18G165100, Glyma.11G011000, Glyma.15G101200, Glyma.04G218900, Glyma.20G014500, Glyma.06G122600, Glyma.03G108200, Glyma.20G017300, Glyma.01G066200, Glyma.02G066100, Glyma.07G058400, Glyma.10G048900, Glyma.03G057200, Glyma.04G088500, Glyma.02G272900, Glyma.07G165600, Glyma.06G175500, Glyma.02G020800, Glyma.12G206300, Glyma.01G174900, Glyma.13G232200,
Glyma.05G026500, Glyma.18G240200, Glyma.20G189500, Glyma.06G135700, Glyma.08G168300, Glyma.18G138700, Glyma.18G231100, Glyma.05G021300, Glyma.01G041600, Glyma.18G010800, Glyma.09G144600, Glyma.13G334400, Glyma.02G133400, Glyma.16G025000, Glyma.12G117500, Glyma.12G206400, Glyma.02G080400, Glyma.17G118100, Glyma.12G074300, Glyma.01G245000, Glyma.16G082500, Glyma.09G145500, Glyma.18G093200, Glyma.06G305900, Glyma.12G187800,
Glyma.12G096600, Glyma.13G311900, Glyma.11G247100, Glyma.14G172300, Glyma.19G250400, Glyma.06G007900, Glyma.10G112600, Glyma.14G015900, Glyma.05G229900, Glyma.17G128200, Glyma.07G264000, Glyma.19G119600, Glyma.07G231800, Glyma.06G116800, Glyma.18G117700, Glyma.06G189500, Glyma.02G036200, Glyma.06G104200, Glyma.20G233300, Glyma.17G125500, Glyma.06G215200, Glyma.06G245300, Glyma.13G038700, Glyma.06G314700, Glyma.10G285300,
Glyma.10G254800, Glyma.05G120100, Glyma.13G217500, Glyma.10G205400, Glyma.U020600, Glyma.02G027500, Glyma.06G030200, Glyma.07G135700, Glyma.05G010200, Glyma.08G040600, Glyma.20G130700, Glyma.12G122900, Glyma.14G099100, Glyma.15G101100, Glyma.06G276000, Glyma.03G156500, Glyma.05G186800, Glyma.15G198900, Glyma.10G098800, Glyma.04G008100, Glyma.16G083400, Glyma.07G067600, Glyma.01G198600, Glyma.07G125300, Glyma.18G062500,
Glyma.01G022000, Glyma.17G131900, Glyma.03G106200, Glyma.06G100900, Glyma.10G225400, Glyma.03G186500, Glyma.03G141300, Glyma.18G047400, Glyma.04G091900, Glyma.03G190900, Glyma.11G088800, Glyma.08G333700, Glyma.02G225100, Glyma.13G142300, Glyma.18G156000, Glyma.09G245600, Glyma.11G255100, Glyma.06G171200, Glyma.18G089800, Glyma.04G238000, Glyma.17G103900, Glyma.06G073200, Glyma.06G234200, Glyma.18G202100, Glyma.12G027900,
Glyma.18G258800, Glyma.13G011200, Glyma.15G060200, Glyma.06G230200, Glyma.01G115800, Glyma.19G242400, Glyma.15G156900, Glyma.04G158600, Glyma.20G123100, Glyma.08G074900, Glyma.05G120500, Glyma.02G295300, Glyma.03G136200, Glyma.07G082600, Glyma.10G136100, Glyma.14G073100, Glyma.03G135700, Glyma.16G098000, Glyma.08G250800, Glyma.08G135300, Glyma.20G128300, Glyma.14G223800, Glyma.16G188900, Glyma.10G295900, Glyma.18G029500,
Glyma.05G038000, Glyma.12G133100, Glyma.12G139200, Glyma.04G213100, Glyma.16G134600, Glyma.09G166900, Glyma.14G210000, Glyma.05G016400, Glyma.14G022800, Glyma.03G057100, Glyma.13G227500, Glyma.03G195900, Glyma.10G069300, Glyma.14G126800, Glyma.10G032600, Glyma.09G050800, Glyma.04G025500, Glyma.10G288500, Glyma.15G158300, Glyma.05G166600, Glyma.16G021200, Glyma.10G003400, Glyma.13G012100, Glyma.19G141500, Glyma.09G184500,
Glyma.04G034400, Glyma.08G075000, Glyma.03G245000, Glyma.15G241700, Glyma.12G060400, Glyma.10G129900, Glyma.19G228000, Glyma.16G121200, Glyma.06G116700, Glyma.01G095300, Glyma.07G005000, Glyma.06G263200, Glyma.04G240800, Glyma.06G136800, Glyma.11G230200, Glyma.07G257700, Glyma.19G131200, Glyma.11G228200, Glyma.09G254000, Glyma.06G000900, Glyma.06G021100, Glyma.02G291900, Glyma.10G190100, Glyma.11G244900, Glyma.09G194600,
Glyma.15G245200, Glyma.04G087300, Glyma.17G221300, Glyma.U013300, Glyma.11G240200, Glyma.14G025300, Glyma.04G236800, Glyma.20G215800, Glyma.04G195500, Glyma.09G169400, Glyma.13G334900, Glyma.01G208500, Glyma.17G240400, Glyma.15G217500, Glyma.09G027100, Glyma.08G218900, Glyma.02G001900, Glyma.05G146300, Glyma.14G200200, Glyma.15G077400, Glyma.11G015900, Glyma.11G142600, Glyma.11G229700, Glyma.06G074800, Glyma.12G038300,
Glyma.18G248600, Glyma.09G081900, Glyma.12G049400, Glyma.05G238300, Glyma.11G139500, Glyma.15G026600, Glyma.08G344900, Glyma.06G093700, Glyma.11G200100, Glyma.03G097000, Glyma.01G010600, Glyma.15G051100, Glyma.16G080300, Glyma.19G168100, Glyma.20G152200, Glyma.04G062800, Glyma.16G013300, Glyma.19G007900, Glyma.04G043400, Glyma.19G171700, Glyma.04G138500, Glyma.07G037400, Glyma.10G220700, Glyma.12G126900, Glyma.20G171400,
Glyma.10G178900, Glyma.10G000400, Glyma.10G136800, Glyma.17G083700, Glyma.03G254400, Glyma.13G131300, Glyma.11G121300, Glyma.01G190600, Glyma.02G233600, Glyma.10G002100, Glyma.09G121900, Glyma.10G213600, Glyma.08G318200, Glyma.08G322300, Glyma.06G234400, Glyma.04G251700, Glyma.07G207600, Glyma.15G261300, Glyma.13G316800, Glyma.13G020800, Glyma.13G111700, Glyma.16G099700, Glyma.14G223900, Glyma.01G072500, Glyma.12G025100,
Glyma.20G194300, Glyma.20G103700, Glyma.06G283600, Glyma.02G056800, Glyma.04G203700, Glyma.16G018400, Glyma.10G009200, Glyma.10G243500, Glyma.02G215500, Glyma.01G042900, Glyma.03G201800, Glyma.10G014100, Glyma.05G002300, Glyma.06G122900, Glyma.07G081200, Glyma.17G082100, Glyma.03G128600, Glyma.20G054300, Glyma.09G003300, Glyma.10G048300, Glyma.13G204200, Glyma.14G045400, Glyma.07G071300, Glyma.11G136400, Glyma.02G089400,
Glyma.20G203600, Glyma.18G024200, Glyma.06G033300, Glyma.08G337600, Glyma.10G110800, Glyma.04G142900, Glyma.12G218100, Glyma.01G071300, Glyma.17G153100, Glyma.18G029200, Glyma.19G103700, Glyma.08G024400, Glyma.20G115200, Glyma.11G043300, Glyma.15G110700
